# O-Antigen nucleotide sugar biosynthesis - Kaistella sp. 97-N-M2
KEGG pathway kaq00541
Organism: Kaistella sp. 97-N-M2 (Prokaryotes > Bacteria > Bacteroidota > Kaistella)
The steps and any description are KEGG's general ones. This genome's genes are matched to them by orthology.
Only part of this genome's gene assignments is listed here.
Class: Metabolism > Glycan biosynthesis and metabolism

[dTDP-L-Rha biosynthesis, Glc-1P => dTDP-L-Rha (module M00793, complete in this genome)]
1. D-Glucose 1-phosphate => dTDP-glucose. Reaction R02328.
2. dTDP-glucose => dTDP-4-oxo-6-deoxy-D-glucose. dTDP-glucose <=> dTDP-4-oxo-6-deoxy-D-glucose + H2O (R06513, EC 4.2.1.46). Catalysed by dTDP-glucose 4,6-dehydratase: rfbB (L0B70_08065).
3. dTDP-4-oxo-6-deoxy-D-glucose <=> dTDP-4-dehydro-beta-L-rhamnose (R06514, EC 5.1.3.13). Catalysed by dTDP-4-dehydrorhamnose 3,5-epimerase: rfbC (L0B70_08035), rfbC (L0B70_08060).
4. dTDP-4-dehydro-beta-L-rhamnose => dTDP-L-rhamnose. dTDP-L-rhamnose + NADP+ <=> dTDP-4-dehydro-beta-L-rhamnose + NADPH + H+ (R02777, EC 1.1.1.133). Catalysed by dTDP-4-dehydrorhamnose reductase: rfbD (L0B70_06825).

[CMP-KDO biosynthesis, ribulose-5P => CMP-KDO (module M00063, complete in this genome)]
1. D-Ribulose 5-phosphate <=> D-Arabinose 5-phosphate. Reaction R01530.
2. D-Arabinose 5-phosphate => 3-Deoxy-D-manno-octulosonate 8-phosphate. 3-Deoxy-D-manno-octulosonate 8-phosphate + Orthophosphate <=> Phosphoenolpyruvate + D-Arabinose 5-phosphate + H2O (R03254, EC 2.5.1.55). Catalysed by 2-dehydro-3-deoxyphosphooctonate aldolase (KDO 8-P synthase): kdsA (L0B70_12680).
3. 3-Deoxy-D-manno-octulosonate 8-phosphate => 3-Deoxy-D-manno-octulosonate. Reaction R03350.
4. 3-Deoxy-D-manno-octulosonate => CMP-3-deoxy-D-manno-octulosonate. CTP + 3-Deoxy-D-manno-octulosonate <=> Diphosphate + CMP-3-deoxy-D-manno-octulosonate (R03351, EC 2.7.7.38). Catalysed by 3-deoxy-manno-octulosonate cytidylyltransferase (CMP-KDO synthetase): kdsB (L0B70_00035).

[Modules complete in this genome]
* CMP-KDO biosynthesis, ribulose-5P => CMP-KDO (M00063)
* dTDP-L-Rha biosynthesis, Glc-1P => dTDP-L-Rha (M00793)
